One subsystem of EMBL GEMs Lactobacillus brantae DSM 23927, a genome-scale metabolic model of Lactobacillus brantae DSM 23927: 28 reactions and 9 genes.
The model file names no subsystems; reactions are grouped by the subsystem or pathway that their identifiers have in BiGG, VMH, KEGG or MetaCyc, so a group may be only a fragment of its pathway.

- Calcium [cytosol] + Sodium [periplasm] <-> Sodium [cytosol] + Calcium [periplasm]. Calcium / sodium antiporter (1:1), no gene assigned.
- H+ [cytosol] + 2 Chloride [periplasm] -> 2 Chloride [cytosol] + H+ [periplasm]. Chloride transport out via proton antiport (2:1) (periplasm), encoded by WP_057893411.1.
- Co2+ [cytosol] + H+ [periplasm] -> H+ [cytosol] + Co2+ [periplasm]. Cobalt (Co+2) transport out via proton antiport (periplasm), encoded by WP_057895042.1.
- 4 Cu+ + 4 H+ + O2 -> 4 Cu2+ + 2 H2O in the periplasm. Cuprous Oxidase (Cu+1) (EC 1.16.3), encoded by WP_057895043.1.
- Cu2+ [periplasm] -> Cu2+ [cytosol]. Copper transport in via permease (no H+), no gene assigned.
- ATP [cytosol] + Cu2+ [cytosol] + H2O [cytosol] -> ADP [cytosol] + H+ [cytosol] + Phosphate [cytosol] + Cu2+ [periplasm]. Copper (Cu+2) ABC transporter (periplasm) (EC 3.6.3.4), encoded by WP_057893918.1.
- ATP [cytosol] + H2O [cytosol] + Fe2+ [periplasm] -> ADP [cytosol] + Fe2+ [cytosol] + H+ [cytosol] + Phosphate [cytosol]. Iron (II) transport via ABC system (periplasm), encoded by WP_057894705.1.
- ATP [cytosol] + H2O [cytosol] + Fe-enterobactin [periplasm] -> ADP [cytosol] + Fe-enterobactin [cytosol] + H+ [cytosol] + Phosphate [cytosol]. Fe-enterobactin transport via ABC system (periplasm) (EC 3.6.3.34), no gene assigned.
- FADH2 + 2 Fe-enterobactin -> 2 Enterochelin + FAD + 2 Fe2+ + 2 H+ in the cytosol. Fe-enterobactin reduction (Fe(III)-unloading), no gene assigned.
- Enterochelin [periplasm] + H+ [periplasm] -> H+ [cytosol] + Enterochelin [extracellular space]. Enterochelin transport (secretion periplasm), no gene assigned.
- 4 Fe2+ + 4 H+ + O2 -> 4 Fe3+ + 2 H2O in the periplasm. Ferroxidase (EC 1.16.3.1), encoded by WP_057895043.1.
- Hydrogen sulfide + 2 O2 -> 2 H+ + Sulfate in the cytosol. Hydrogen sulfide oxidation, no gene assigned.
- ATP [cytosol] + H2O [cytosol] + Magnesium [periplasm] -> ADP [cytosol] + H+ [cytosol] + Magnesium [cytosol] + Phosphate [cytosol]. Magnesium (Mg+2) ABC transporter (ubtake, periplasm) (EC 3.6.3.2), encoded by WP_057894105.1.
- Mn2+ [cytosol] + H+ [periplasm] -> H+ [cytosol] + Mn2+ [periplasm]. Manganese (Mn+2) transport out via proton antiport (periplasm), encoded by WP_057895042.1.
- Sodium [cytosol] + H+ [periplasm] -> H+ [cytosol] + Sodium [periplasm]. Sodium transport out via proton antiport (cytoplasm to periplasm), encoded by WP_057894241.1.
- Ammonium [periplasm] <-> Ammonium [cytosol]. Ammonia reversible transport (periplasm), spontaneous (no gene).
- O2 [periplasm] <-> O2 [cytosol]. O2 transport via diffusion (periplasm), spontaneous (no gene).
- ATP [cytosol] + H2O [cytosol] + Salmochelin-S4-Fe-III [periplasm] -> ADP [cytosol] + H+ [cytosol] + Phosphate [cytosol] + Salmochelin-S4-Fe-III [cytosol]. Salmochelin S4 Fe III transport via ABC system periplasm, no gene assigned.
- FADH2 + 2 Salmochelin-S4-Fe-III -> FAD + 2 Fe2+ + 2 H+ + 2 Salmochelin-S4 in the cytosol. Salmochelin S4 Fe III reduction Fe III unloading, no gene assigned.
- H+ [periplasm] + Salmochelin-S4 [periplasm] -> H+ [cytosol] + Salmochelin-S4 [extracellular space]. Salmochelin S4 transport secretion periplasm, no gene assigned.
- ATP [cytosol] + Cadmium [cytosol] + H2O [cytosol] -> ADP [cytosol] + H+ [cytosol] + Phosphate [cytosol] + Cadmium [periplasm]. Cadmium (Cd+2) ABC transporter (periplasm) (EC 3.6.3.46), encoded by WP_057893918.1.
- Cadmium [periplasm] -> Cadmium [cytosol]. Cadmium (+2) transport in via permease (no H+), no gene assigned.
- Cadmium [cytosol] + H+ [periplasm] -> H+ [cytosol] + Cadmium [periplasm]. Cadmium (Cd+2) transport out via proton antiport (periplasm), encoded by WP_057895042.1.
- H+ [periplasm] + Potassium [periplasm] -> H+ [cytosol] + Potassium [cytosol]. Potassium transport in via proton symport (periplasm), encoded by WP_057894193.1.
- Potassium [cytosol] + H+ [periplasm] -> H+ [cytosol] + Potassium [periplasm]. Potassium transport out via proton antiport (periplasm), encoded by WP_057894241.1.
- ATP [cytosol] + H2O [cytosol] + Zinc [cytosol] -> ADP [cytosol] + H+ [cytosol] + Phosphate [cytosol] + Zinc [periplasm]. Zinc (Zn+2) ABC transporter, efflux (periplasm) (EC 3.6.3.5), encoded by WP_057893918.1 or WP_057894558.1.
- Zinc [periplasm] -> Zinc [cytosol]. Zinc transport in via permease (no H+), no gene assigned.
- Zinc [cytosol] + H+ [periplasm] -> H+ [cytosol] + Zinc [periplasm]. Zinc (Zn+2) transport out via proton antiport (periplasm), encoded by WP_057895042.1.

Subsystem: Inorganic Ion Transport and Metabolism